Fatty acid beta-oxidation in Vibrio algicola

Class: Lipid metabolism. Proteins placed by automatic annotation (unreviewed entries).

Member: long-chain-acyl-CoA dehydrogenase (EC 1.3.8.8); medium-chain acyl-CoA dehydrogenase (EC 1.3.8.7). Genes: GFB47_06455 (A0A5Q0TDA5), GFB47_07990 (A0A5Q0TGR4)
  a long-chain 2,3-saturated fatty acyl-CoA + oxidized [electron-transfer flavoprotein] + H(+) = a long-chain (2E)-enoyl-CoA + reduced [electron-transfer flavoprotein] [RHEA:17721]
  a medium-chain 2,3-saturated fatty acyl-CoA + oxidized [electron-transfer flavoprotein] + H(+) = a medium-chain (2E)-enoyl-CoA + reduced [electron-transfer flavoprotein] [RHEA:14477]
Member: acetyl-CoA C-acyltransferase (EC 2.3.1.16). Genes: fadA (GFB47_11185, A0A5Q0TI85)
  an acyl-CoA + acetyl-CoA = a 3-oxoacyl-CoA + CoA [RHEA:21564]
Member: 3-hydroxyacyl-CoA dehydrogenase (EC 1.1.1.35). Genes: fadJ (GFB47_03610, A0A5Q0TF78), fadB (GFB47_11180, A0A5Q0TIW3)
  a (3S)-3-hydroxyacyl-CoA + NAD(+) = a 3-oxoacyl-CoA + NADH + H(+) [RHEA:22432]
